One subsystem of Minicystis-rosea (paromita98/RECONSTRUCTION-OF-GENOME-SCALE-METABOLIC-MODEL), a genome-scale metabolic model of Minicystis rosea: 26 reactions and 7 genes.

1. Glycerol:NAD+ oxidoreductase, EC 1.1.1.21, 1.1.1.139
   NAD + Glycerol <-> H+ + NADH + D-Glyceraldehyde  (cytosol)
   Genes: NZ_CP016211_1_14617709_14618524 or NZ_CP016211_1_3667514_3666414

2. Glycerol:NADP+ oxidoreductase, EC 1.1.1.2
   NADP + Glycerol <-> H+ + NADPH + D-Glyceraldehyde  (cytosol)
   Genes: NZ_CP016211_1_14617709_14618524 or NZ_CP016211_1_14746167_14745130 or NZ_CP016211_1_1735056_1736078 or NZ_CP016211_1_7099218_7100222 or NZ_CP016211_1_7223406_7222429

3. Xylitol:NADP+ oxidoreductase, EC 1.1.1.21, 1.1.1.139
   NADP + Xylitol <-> H+ + NADPH + Xylose  (cytosol)
   Genes: NZ_CP016211_1_14617709_14618524

4. L-Arabitol:NAD+ 1-oxidoreductase, EC 1.1.1.21, 1.1.1.139
   NAD + L-Lyxitol <-> H+ + NADH + L-Arabinose  (cytosol)
   Genes: NZ_CP016211_1_14617709_14618524

5. L-Arabitol:NADP+ 1-oxidoreductase, EC 1.1.1.21, 1.1.1.139
   NADP + L-Lyxitol <-> H+ + NADPH + L-Arabinose  (cytosol)
   Genes: NZ_CP016211_1_14617709_14618524

6. D-Glucitol:NADP+ 1-oxidoreductase, EC 1.1.1.21, 1.1.1.139
   NADP + Sorbitol <-> H+ + D-Glucose + NADPH  (cytosol)
   Genes: NZ_CP016211_1_14617709_14618524

7. Propane-1,2-diol:NAD+ 1-oxidoreductase, EC 1.1.1.55
   NADP + 1,2-Propanediol <-> H+ + NADPH + Lactaldehyde  (cytosol)
   Genes: NZ_CP016211_1_14617709_14618524 or NZ_CP016211_1_14746167_14745130 or NZ_CP016211_1_1735056_1736078 or NZ_CP016211_1_7099218_7100222 or NZ_CP016211_1_7223463_7222432

8. Lactaldehyde:NAD+ 1-oxidoreductase, EC 1.1.1.21, 1.1.1.139
   NAD + Lactaldehyde <-> H+ + NADH + 2-Oxopropanal  (cytosol)
   Genes: NZ_CP016211_1_14617709_14618524

9. (R)-Lactaldehyde:NAD+ oxidoreductase, EC 1.1.1.21, 1.1.1.139
   NAD + D-Lactaldehyde <-> H+ + NADH + 2-Oxopropanal  (cytosol)

10. Lactaldehyde:NAD+ 1-oxidoreductase, EC 1.1.1.21, 1.1.1.139
   NAD + L-Lactaldehyde <-> H+ + NADH + 2-Oxopropanal  (cytosol)
   Genes: NZ_CP016211_1_14617709_14618524

11. Alditol:NAD+ 1-oxidoreductase, EC 1.1.1.21, 1.1.1.139
   NAD + Alditol <-> H+ + NADH + Aldose  (cytosol)
   Genes: NZ_CP016211_1_14617709_14618524

12. Alditol:NADP+ 1-oxidoreductase, EC 1.1.1.21, 1.1.1.139
   NADP + Alditol <-> H+ + NADPH + Aldose  (cytosol)
   Genes: NZ_CP016211_1_14617709_14618524

13. galactitol:NAD+ 1-oxidoreductase, EC 1.1.1.21, 1.1.1.139
   H+ + NADH + Galactose <-> NAD + Dulcose  (cytosol)
   Genes: NZ_CP016211_1_14617709_14618524

14. galactitol:NADP+ 1-oxidoreductase, EC 1.1.1.21, 1.1.1.139
   H+ + NADPH + Galactose <-> NADP + Dulcose  (cytosol)
   Genes: NZ_CP016211_1_14617709_14618524

15. galactitol:NAD+ 1-oxidoreductase, EC 1.1.1.21, 1.1.1.139
   H+ + NADH + beta D-Galactose <-> NAD + Dulcose  (cytosol)
   Genes: NZ_CP016211_1_14617709_14618524

16. galactitol:NAD+ 1-oxidoreductase, EC 1.1.1.21, 1.1.1.139
   H+ + NADH + alpha-D-Galactose <-> NAD + Dulcose  (cytosol)
   Genes: NZ_CP016211_1_14617709_14618524

17. galactitol:NADP+ 1-oxidoreductase, EC 1.1.1.21, 1.1.1.139
   H+ + NADPH + beta D-Galactose <-> NADP + Dulcose  (cytosol)
   Genes: NZ_CP016211_1_14617709_14618524

18. galactitol:NADP+ 1-oxidoreductase, EC 1.1.1.21, 1.1.1.139
   H+ + NADPH + alpha-D-Galactose <-> NADP + Dulcose  (cytosol)
   Genes: NZ_CP016211_1_14617709_14618524

19. xylitol:NADP+ oxidoreductase, EC 1.1.1.21, 1.1.1.139
   NADP + Xylitol <-> H+ + NADPH + alpha-D-Xylose  (cytosol)
   Genes: NZ_CP016211_1_14617709_14618524

20. xylitol:NADP+ oxidoreductase, EC 1.1.1.21, 1.1.1.139
   NADP + Xylitol <-> H+ + NADPH + beta-D-Xylose  (cytosol)
   Genes: NZ_CP016211_1_14617709_14618524

21. L-Arabitol:NAD+ 1-oxidoreductase, EC 1.1.1.21, 1.1.1.139
   NAD + L-Lyxitol <-> H+ + NADH + beta-L-Arabinose  (cytosol)
   Genes: NZ_CP016211_1_14617709_14618524

22. L-Arabitol:NADP+ 1-oxidoreductase, EC 1.1.1.21, 1.1.1.139
   NADP + L-Lyxitol <-> H+ + NADPH + beta-L-Arabinose  (cytosol)
   Genes: NZ_CP016211_1_14617709_14618524

23. L-Arabitol:NAD+ 1-oxidoreductase, EC 1.1.1.21, 1.1.1.139
   NAD + L-Lyxitol <-> H+ + NADH + alpha-L-Arabinose  (cytosol)
   Genes: NZ_CP016211_1_14617709_14618524

24. L-Arabitol:NADP+ 1-oxidoreductase, EC 1.1.1.21, 1.1.1.139
   NADP + L-Lyxitol <-> H+ + NADPH + alpha-L-Arabinose  (cytosol)
   Genes: NZ_CP016211_1_14617709_14618524

25. Propane-1,2-diol:NAD+ 1-oxidoreductase, EC 1.1.1.55
   NADP + (2S)-propane-1,2-diol <-> H+ + NADPH + L-Lactaldehyde  (cytosol)
   Genes: NZ_CP016211_1_14617709_14618524 or NZ_CP016211_1_14746167_14745130 or NZ_CP016211_1_1735056_1736078 or NZ_CP016211_1_7099218_7100222 or NZ_CP016211_1_7223463_7222432

26. Propane-1,2-diol:NAD+ 1-oxidoreductase, EC 1.1.1.21, 1.1.1.139
   NADP + (R)-1,2-Propanediol <-> H+ + NADPH + D-Lactaldehyde  (cytosol)
   Genes: NZ_CP016211_1_14617709_14618524

Subsystem: D-galactose degradation IV